Organism: Marchantia polymorpha
Source: MpolymorphaCyc enzyme list, placed on PMN pathways by enzyme name (computationally predicted pathway/genome database)

Steps:
1. ADP [in] + phosphate [in] + 4 H+ [out] <=> ATP [in] + H2O [in] + 3 H+ [in] (EC 7.1.2.2; location: inner membrane (sensu Gram-negative Bacteria))
   enzyme: ATP synthase, encoded by Mapoly0067s0021, Mapoly0003s0068, Mapoly0079s0004, Mapoly0001s0230, Mapoly0488s0001, Mapoly0105s0055, Mapoly0173s0013, Mapoly0062s0010, Mapoly0062s0085, Mapoly0058s0051, Mapoly0054s0104, Mapoly0082s0043, Mapoly0058s0087, Mapoly0058s0111, Mapoly0188s0004, Mapoly0011s0112, Mapoly4078s0001, Mapoly0030s0104, Mapoly0006s0191, Mapoly0006s0050, Mapoly0102s0002, Mapoly0008s0011, Mapoly0157s0004, Mapoly0206s0012, Mapoly0015s0069, Mapoly0045s0035

Genes (26): Mapoly0067s0021, Mapoly0003s0068, Mapoly0079s0004, Mapoly0001s0230, Mapoly0488s0001, Mapoly0105s0055, Mapoly0173s0013, Mapoly0062s0010, Mapoly0062s0085, Mapoly0058s0051, Mapoly0054s0104, Mapoly0082s0043, Mapoly0058s0087, Mapoly0058s0111, Mapoly0188s0004, Mapoly0011s0112, Mapoly4078s0001, Mapoly0030s0104, Mapoly0006s0191, Mapoly0006s0050, Mapoly0102s0002, Mapoly0008s0011, Mapoly0157s0004, Mapoly0206s0012, Mapoly0015s0069, Mapoly0045s0035

The pathway described above is: ATP biosynthesis

Identifier: PWY-7980
Pathway class: Generation of Precursor Metabolites and Energy
Linked pathways: ATP -> adenosine deoxyribonucleotides de novo biosynthesis II; ADP -> adenosine ribonucleotides de novo biosynthesis
Evidence in the reference record: experimental
